Streptomycin biosynthesis - Micromonospora endophytica
KEGG pathway meno00521
Organism: Micromonospora endophytica (Prokaryotes > Bacteria > Actinomycetota > Micromonospora)
Derived from the reference map by orthology, which does not show that the pathway is active here.
Only part of this genome's gene assignments is listed here.
Class: Metabolism > Biosynthesis of other secondary metabolites

[dTDP-L-Rha biosynthesis, Glc-1P => dTDP-L-Rha (module M00793, complete in this genome)]
Step 1: D-Glucose 1-phosphate => dTDP-glucose. dTTP + D-Glucose 1-phosphate <=> Diphosphate + dTDP-glucose (R02328, EC 2.7.7.24). Catalysed by glucose-1-phosphate thymidylyltransferase: rmlA (Jiend_63010).
Step 2: dTDP-glucose => dTDP-4-oxo-6-deoxy-D-glucose. dTDP-glucose <=> dTDP-4-oxo-6-deoxy-D-glucose + H2O (R06513, EC 4.2.1.46). Catalysed by dTDP-glucose 4,6-dehydratase: Jiend_29420, rfbB_1 (Jiend_51560), rfbB_2 (Jiend_63020).
Step 3: dTDP-4-oxo-6-deoxy-D-glucose <=> dTDP-4-dehydro-beta-L-rhamnose (R06514, EC 5.1.3.13). Catalysed by dTDP-4-dehydrorhamnose 3,5-epimerase: rmlC (Jiend_63000).
Step 4: dTDP-4-dehydro-beta-L-rhamnose => dTDP-L-rhamnose. dTDP-L-rhamnose + NADP+ <=> dTDP-4-dehydro-beta-L-rhamnose + NADPH + H+ (R02777, EC 1.1.1.133). Catalysed by dTDP-4-dehydrorhamnose reductase: Jiend_06920, Jiend_08500, rmlD (Jiend_63030).

[Further reactions]
* D-Glucose 1-phosphate <=> D-Glucose 6-phosphate (R08639, EC 5.4.2.2). Catalysed by phosphoglucomutase: Jiend_08720.
* D-Glucose 6-phosphate <=> 1D-myo-Inositol 3-phosphate (R07324, EC 5.5.1.4). Catalysed by myo-inositol-1-phosphate synthase: Jiend_28690, Jiend_42830.
* 1D-myo-Inositol 3-phosphate => myo-Inositol. 1D-myo-Inositol 3-phosphate + H2O <=> myo-Inositol + Orthophosphate (R01187, EC 3.1.3.25). Catalysed by myo-inositol-1(or 4)-monophosphatase: suhB (Jiend_11790), Jiend_52820.
* myo-Inositol => 2,4,6/3,5-Pentahydroxycyclohexanone. myo-Inositol + NAD+ <=> 2,4,6/3,5-Pentahydroxycyclohexanone + NADH + H+ (R01183, EC 1.1.1.18). Catalysed by myo-inositol 2-dehydrogenase / D-chiro-inositol 1-dehydrogenase: Jiend_56920.
* D-Glucose => D-Glucose 6-phosphate. ATP + D-Glucose <=> ADP + D-Glucose 6-phosphate (R00299, EC 2.7.1.2). Catalysed by glucokinase: Jiend_14150, Jiend_33520, Jiend_45260.

[Modules complete in this genome]
* dTDP-L-Rha biosynthesis, Glc-1P => dTDP-L-Rha (M00793)
